Organism: Rattus norvegicus

Inferred computationally, by protein orthology, from the curated human pathway; names of forms and residue numbers follow that pathway's proteins.

Steps in order:

Step 1. MTTP lipidates APOB-100, forming a pre-VLDL
APOB(28-4563) + PL + TAGs -> pre-VLDL
Location: endoplasmic reticulum membrane
Catalysed by: MTTP:PDI:lipid complex [endoplasmic reticulum lumen], lipid carrier activity (active unit: MTTP)
Negative regulators: MTTP:lomitapide [endoplasmic reticulum lumen]
Where:
  PL = phospholipid
  TAGs = triglyceride
  pre-VLDL = complex of APOB(28-4563), PL, TAG
  TAG = triglyceride
  MTTP:PDI:lipid complex = complex of TAGs, PL, P4HB, MTTP
  MTTP:lomitapide = complex of MTTP:PDI:lipid complex, lomitapide
  lomitapide = lomitapide [Guide to Pharmacology:7439]
Evidence (PubMed): 7803401, 14732096, 8626595, 11369260
Followed by: step 2

Step 2. pre-VLDL translocates from RER membrane to SER lumen
pre-VLDL [endoplasmic reticulum membrane] -> pre-VLDL [smooth endoplasmic reticulum]
Evidence (PubMed): 11369260
Followed by: step 3

Step 3. pre-VLDL binds lipids to form VLDL
pre-VLDL + 459 PL + 150 CHEST + 899 TAG + 680 CHOL -> VLDL
Location: smooth endoplasmic reticulum
Where:
  CHEST = cholesteryl ester
  CHOL = cholesterol
  VLDL = complex of 460 PL, pre-VLDL, 150 CHEST, 900 TAG, 680 CHOL
Evidence (PubMed): 11369260
Followed by: step 4

Step 4. VLDL translocates from SER lumen to extracellular region
VLDL [smooth endoplasmic reticulum] -> VLDL (-APOC1,C4) [extracellular region]
Where:
  VLDL (-APOC1,C4) = complex of 680 CHOL, 150 CHEST, 460 PL, APOB(28-4563), 900 TAGs
Evidence (PubMed): 22517366
Followed by: step 5

Step 5. VLDL binds APOC1 and APOC4
APOC4 + VLDL (-APOC1,C4) + APOC1 -> VLDL
Location: extracellular region
Evidence (PubMed): 11353333, 21776394, 12700345
Leads on, in another pathway, to: APOBR dimer binds VLDLs; VLDLR binds VLDL

Participating genes (5): Apob, Apoc1, Apoc4, Mttp, P4hb

These steps make up the pathway: VLDL assembly
Reactome R-RNO-8866423; GO: very-low-density lipoprotein particle assembly (GO:0034379)

Parent pathway: Plasma lipoprotein assembly

Evidence (PubMed): 14748713, 11369260